Organism: Canis familiaris

Inferred computationally, by protein orthology, from the curated human pathway; names of forms and residue numbers follow that pathway's proteins.

Steps in order:

Step 1. RIF1 and PAX1IP bind TP53BP1 at DNA DSBs
Equation: RIF1 + DNA DNA DSBs:p-MRN:p-S1981,Ac-K3016-ATM:KAT5:K63PolyUb-K14,K16,p-S139-H2AFX,Me2K21-HIST1H4A-Nucleosome:p-5T-MDC1:p-S102-WHSC1:RNF8:Zn2+:SUMO1:p-T4827-HERC2:UBE2N:UBE2V2:RNF168:PIAS4:p-S25,S1778-TP53BP1:p-5S,2T-BRCA1-A complex + PAXIP1 → UIMC1 + p-5S-BRCA1:p-2T-BARD1 + BABAM2 + DNA DNA DSBs:p-MRN:p-S1981,Ac-K3016-ATM:KAT5:K63PolyUb-K14,K16,p-S139-H2AFX,Me2K21-HIST1H4A-Nucleosome:p-5T-MDC1:p-S102-WHSC1:RNF8:Zn2+:SUMO1:p-T4827-HERC2:UBE2N:UBE2V2:RNF168:PIAS4:p-S25,S1778-TP53BP1:RIF1:PAXIP1 + BABAM1 + FUNDC2 + phospho-ABRAXAS1
Location: nucleoplasm
Where:
  DNA DNA DSBs:p-MRN:p-S1981,Ac-K3016-ATM:KAT5:K63PolyUb-K14,K16,p-S139-H2AFX,Me2K21-HIST1H4A-Nucleosome:p-5T-MDC1:p-S102-WHSC1:RNF8:Zn2+:SUMO1:p-T4827-HERC2:UBE2N:UBE2V2:RNF168:PIAS4:p-S25,S1778-TP53BP1:p-5S,2T-BRCA1-A complex = complex of p-5S,2T-BRCA1-A Complex, DNA DNA DSBs:p-MRN:p-S1981,Ac-K3016-ATM:KAT5:K63PolyUb-K14,K16,p-S139-H2AFX,Me2K21-HIST1H4A-Nucleosome:p-5T-MDC1:p-S102-WHSC1:RNF8:Zn2+:SUMO1:p-T4827-HERC2:UBE2N:UBE2V2:RNF168:PIAS4:p-S25,S1778-TP53BP1
  p-5S,2T-BRCA1-A Complex = complex of UIMC1, p-5S-BRCA1:p-2T-BARD1, BABAM2, BABAM1, FUNDC2, phospho-ABRAXAS1
  p-5S-BRCA1:p-2T-BARD1 = any of p-5S-BRCA1:p-2T-BARD1, K6PolyUb,p-5S-BRCA1:K6PolyUb,p-2T-BARD1
  K6PolyUb,p-5S-BRCA1:K6PolyUb,p-2T-BARD1 = complex of phospho-BARD1 {ubiquitinylated lysine, O-phospho-L-threonine at 714, O-phospho-L-threonine at 734}, phospho-BRCA1 {O-phospho-L-serine at 988, O-phospho-L-serine at 1387, O-phospho-L-serine at 1423, O-phospho-L-serine at 1457, O-phospho-L-serine at 1524, ubiquitinylated lysine}
  phospho-ABRAXAS1: with O-phospho-L-serine at 406
  DNA DNA DSBs:p-MRN:p-S1981,Ac-K3016-ATM:KAT5:K63PolyUb-K14,K16,p-S139-H2AFX,Me2K21-HIST1H4A-Nucleosome:p-5T-MDC1:p-S102-WHSC1:RNF8:Zn2+:SUMO1:p-T4827-HERC2:UBE2N:UBE2V2:RNF168:PIAS4:p-S25,S1778-TP53BP1 = complex of DNA DSBs:p-MRN:p-S1981,Ac-K3016-ATM:KAT5:K63PolyUb-K14,K16,p-S139-H2AFX,Me2K21-HIST1H4A-Nucleosome:p-5T-MDC1:p-S102-WHSC1:RNF8:Zn2+:SUMO1:p-T4827-HERC2:UBE2N:UBE2V2:RNF168:PIAS4, phospho-TP53BP1
  DNA DSBs:p-MRN:p-S1981,Ac-K3016-ATM:KAT5:K63PolyUb-K14,K16,p-S139-H2AFX,Me2K21-HIST1H4A-Nucleosome:p-5T-MDC1:p-S102-WHSC1:RNF8:Zn2+:SUMO1:p-T4827-HERC2:UBE2N:UBE2V2:RNF168:PIAS4 = complex of RNF8:Zn2+:SUMO1:p-T4827-HERC2:UBE2N:UBE2V2, DNA DSBs:p-MRN:p-S1981,Ac-K3016-ATM:KAT5:K63PolyUb-K14,K16,p-S139-H2AFX,Me2K21-HIST1H4A-Nucleosome:p-5T-MDC1:p-S102-WHSC1, RNF168, PIAS4
  RNF8:Zn2+:SUMO1:p-T4827-HERC2:UBE2N:UBE2V2 = complex of UBE2N:UBE2V2, RNF8:Zn2+:SUMO1:p-T4827-HERC2
  UBE2N:UBE2V2 = complex of Homologues of UBE2N, LOC119868036
  Homologues of UBE2N = any of UBE2N (LOC119877539), A0A8I3PGB2
  RNF8:Zn2+:SUMO1:p-T4827-HERC2 = complex of RNF8:Zn2+, phospho-HERC2 {sumoylated lysine, O-phospho-L-threonine at 4827}
  RNF8:Zn2+ = complex of 2 Ghost homologue of RNF8, 2 Zn2+
  DNA DSBs:p-MRN:p-S1981,Ac-K3016-ATM:KAT5:K63PolyUb-K14,K16,p-S139-H2AFX,Me2K21-HIST1H4A-Nucleosome:p-5T-MDC1:p-S102-WHSC1 = complex of phospho-NSD2, DNA DSBs:p-MRN:p-S1981,Ac-K3016-ATM:KAT5:K63PolyUb-K14,K16,p-S139-H2AFX,Me2K21-HIST1H4A-Nucleosome:p-5T-MDC1
  phospho-NSD2: with O-phospho-L-serine at 102
  DNA DSBs:p-MRN:p-S1981,Ac-K3016-ATM:KAT5:K63PolyUb-K14,K16,p-S139-H2AFX,Me2K21-HIST1H4A-Nucleosome:p-5T-MDC1 = complex of DNA DSBs:p-MRN:p-S1981,Ac-K3016-ATM:KAT5:K63PolyUb-K14,K16,p-S139-H2AFX,Me2K21-HIST1H4A-Nucleosome, p-5T-MDC1
  DNA DSBs:p-MRN:p-S1981,Ac-K3016-ATM:KAT5:K63PolyUb-K14,K16,p-S139-H2AFX,Me2K21-HIST1H4A-Nucleosome = complex of DNA DSB:p-MRN:p-S1981,Ac-K3016-ATM:KAT5, K63PolyUb:K14,K16,p-S139-H2AFX,Me2K21-HIST1H4A-Nucleosome
  DNA DSB:p-MRN:p-S1981,Ac-K3016-ATM:KAT5 = complex of KAT5, DNA DSBs:p-MRN, phospho-ATM
  DNA DSBs:p-MRN = complex of DNA double-strand break ends, p-MRN
  p-MRN = complex of MRE11, RAD50, p-S343-NBN
  p-S343-NBN: with O-phospho-L-serine at 343
  phospho-ATM: with O-phospho-L-serine at 1981, N6-acetyl-L-lysine at 3016
  K63PolyUb:K14,K16,p-S139-H2AFX,Me2K21-HIST1H4A-Nucleosome = complex of 2 Homologues of HIST3H3, 2 Histone H2B, 2 LOC119867697 {N6,N6-dimethyl-L-lysine at 21}, 2 phospho-H2AX {O-phospho-L-serine at 140, ubiquitinylated lysine at 14, ubiquitinylated lysine at 16}
  Homologues of HIST3H3 = any of H3C4(2-136), LOC119877881
  Histone H2B = any of Homologues of HIST3H2BB, Homologues of HIST1H2BA, LOC119877882, A0A8I3NWA6, HIST1H2BH homologue H2BC15, HIST1H2BO, HIST2H2BE homologue H2BC21, H2BC3
  Homologues of HIST3H2BB = any of HIST3H2BB homologue H2BC26, HIST3H2BB
  Homologues of HIST1H2BA = any of H2BC2
  p-5T-MDC1 (as a complex) = complex of 2 p-5T-MDC1
  p-5T-MDC1: with O-phospho-L-threonine at 4, O-phospho-L-threonine at 699, O-phospho-L-threonine at 719, O-phospho-L-threonine at 752, O-phospho-L-threonine at 765
  phospho-TP53BP1: with O-phospho-L-serine at 25, O-phospho-L-serine at 1778
  DNA DNA DSBs:p-MRN:p-S1981,Ac-K3016-ATM:KAT5:K63PolyUb-K14,K16,p-S139-H2AFX,Me2K21-HIST1H4A-Nucleosome:p-5T-MDC1:p-S102-WHSC1:RNF8:Zn2+:SUMO1:p-T4827-HERC2:UBE2N:UBE2V2:RNF168:PIAS4:p-S25,S1778-TP53BP1:RIF1:PAXIP1 = complex of RIF1, DNA DNA DSBs:p-MRN:p-S1981,Ac-K3016-ATM:KAT5:K63PolyUb-K14,K16,p-S139-H2AFX,Me2K21-HIST1H4A-Nucleosome:p-5T-MDC1:p-S102-WHSC1:RNF8:Zn2+:SUMO1:p-T4827-HERC2:UBE2N:UBE2V2:RNF168:PIAS4:p-S25,S1778-TP53BP1, PAXIP1
Evidence (PubMed): 23727112, 23306437, 23333306
Follows, from another pathway: CHEK2 phosphorylates BRCA1
Leads to: step 2

Step 2. TP53BP1 recruits DCLRE1C to ATM
Equation: DCLRE1C + DNA DNA DSBs:p-MRN:p-S1981,Ac-K3016-ATM:KAT5:K63PolyUb-K14,K16,p-S139-H2AFX,Me2K21-HIST1H4A-Nucleosome:p-5T-MDC1:p-S102-WHSC1:RNF8:Zn2+:SUMO1:p-T4827-HERC2:UBE2N:UBE2V2:RNF168:PIAS4:p-S25,S1778-TP53BP1:RIF1:PAXIP1 → DNA DNA DSBs:p-MRN:p-S1981,Ac-K3016-ATM:KAT5:K63PolyUb-K14,K16,p-S139-H2AFX,Me2K21-HIST1H4A-Nucleosome:p-5T-MDC1:p-S102-WHSC1:RNF8:Zn2+:SUMO1:p-T4827-HERC2:UBE2N:UBE2V2:RNF168:PIAS4:p-S25,S1778-TP53BP1:RIF1:PAX1IP:DCLRE1C
Location: nucleoplasm
Where:
  DNA DNA DSBs:p-MRN:p-S1981,Ac-K3016-ATM:KAT5:K63PolyUb-K14,K16,p-S139-H2AFX,Me2K21-HIST1H4A-Nucleosome:p-5T-MDC1:p-S102-WHSC1:RNF8:Zn2+:SUMO1:p-T4827-HERC2:UBE2N:UBE2V2:RNF168:PIAS4:p-S25,S1778-TP53BP1:RIF1:PAX1IP:DCLRE1C = complex of DCLRE1C, DNA DNA DSBs:p-MRN:p-S1981,Ac-K3016-ATM:KAT5:K63PolyUb-K14,K16,p-S139-H2AFX,Me2K21-HIST1H4A-Nucleosome:p-5T-MDC1:p-S102-WHSC1:RNF8:Zn2+:SUMO1:p-T4827-HERC2:UBE2N:UBE2V2:RNF168:PIAS4:p-S25,S1778-TP53BP1:RIF1:PAXIP1
Evidence (PubMed): 15574327, 25512557
Leads to: step 3

Step 3. Activated ATM phosphorylates DCLRE1C
Equation: DNA DNA DSBs:p-MRN:p-S1981,Ac-K3016-ATM:KAT5:K63PolyUb-K14,K16,p-S139-H2AFX,Me2K21-HIST1H4A-Nucleosome:p-5T-MDC1:p-S102-WHSC1:RNF8:Zn2+:SUMO1:p-T4827-HERC2:UBE2N:UBE2V2:RNF168:PIAS4:p-S25,S1778-TP53BP1:RIF1:PAX1IP:DCLRE1C + ATP → ADP + phospho-DCLRE1C {O-phospho-L-serine at 645} + DNA DNA DSBs:p-MRN:p-S1981,Ac-K3016-ATM:KAT5:K63PolyUb-K14,K16,p-S139-H2AFX,Me2K21-HIST1H4A-Nucleosome:p-5T-MDC1:p-S102-WHSC1:RNF8:Zn2+:SUMO1:p-T4827-HERC2:UBE2N:UBE2V2:RNF168:PIAS4:p-S25,S1778-TP53BP1:RIF1:PAXIP1
Location: nucleoplasm
Catalyst: DNA DNA DSBs:p-MRN:p-S1981,Ac-K3016-ATM:KAT5:K63PolyUb-K14,K16,p-S139-H2AFX,Me2K21-HIST1H4A-Nucleosome:p-5T-MDC1:p-S102-WHSC1:RNF8:Zn2+:SUMO1:p-T4827-HERC2:UBE2N:UBE2V2:RNF168:PIAS4:p-S25,S1778-TP53BP1:RIF1:PAX1IP:DCLRE1C, protein serine/threonine kinase activity (active unit: phospho-ATM) (EC 2.7.11.-)
Evidence (PubMed): 15723659, 15468306, 15574327
Leads to: step 6

Step 4. Association of DNA-PKcs with Ku-bound ends of DNA double-strand breaks - synapsis
Equation: XRCC5:XRCC6:DNA DSBs + 2 PRKDC → PRKDC:XRCC5:XRCC6:DNA DSB ends
Location: nucleoplasm
Where:
  XRCC5:XRCC6:DNA DSBs = complex of DNA double-strand break ends, 2 XRCC5:XRCC6
  XRCC5:XRCC6 = complex of XRCC5, XRCC6
  PRKDC:XRCC5:XRCC6:DNA DSB ends = complex of DNA double-strand break ends, 2 PRKDC:XRCC5:XRCC6 heterotrimer
  PRKDC:XRCC5:XRCC6 heterotrimer = complex of XRCC5:XRCC6, PRKDC
Evidence (PubMed): 8422676, 10572166
Leads to: step 5

Step 5. DNA-PKcs autophosphorylates
Equation: ATP + PRKDC:XRCC5:XRCC6:DNA DSB ends → p-T2609,S2612,T2638,T2647-PRKDC:XRCC5:XRCC6:DNA DSB ends + ADP
Location: nucleoplasm
Catalyst: PRKDC:XRCC5:XRCC6:DNA DSB ends, protein serine/threonine kinase activity (EC 2.7.11.-)
Where:
  p-T2609,S2612,T2638,T2647-PRKDC:XRCC5:XRCC6:DNA DSB ends = complex of DNA double-strand break ends, 2 p-T2609,S2612,T2638,T2647-PRKDC:XRCC5:XRCC6 heterotrimer
  p-T2609,S2612,T2638,T2647-PRKDC:XRCC5:XRCC6 heterotrimer = complex of XRCC5:XRCC6, phospho-PRKDC
  phospho-PRKDC: with O-phospho-L-threonine at 2609, O-phospho-L-serine at 2612, O-phospho-L-threonine at 2638, O-phospho-L-threonine at 2647
Evidence (PubMed): 12186630, 12231622, 12897153
Leads to: step 6

Step 6. DCLRE1C binds PRKDC:XRCC5:XRCC6 at DNA DSBs
Equation: p-T2609,S2612,T2638,T2647-PRKDC:XRCC5:XRCC6:DNA DSB ends + phospho-DCLRE1C {O-phospho-L-serine at 645} → p-T2609,S2612,T2638,T2647-PRKDC:XRCC5:XRCC6:p-S645-DCLRE1C:DNA DSB ends
Location: nucleoplasm
Where:
  p-T2609,S2612,T2638,T2647-PRKDC:XRCC5:XRCC6:p-S645-DCLRE1C:DNA DSB ends = complex of p-T2609,S2612,T2638,T2647-PRKDC:XRCC5:XRCC6:DNA DSB ends, phospho-DCLRE1C {O-phospho-L-serine at 645}
Evidence (PubMed): 11955432, 12897153
Leads to: step 7

Step 7. PRKDC phosphorylates DCLRE1C at DNA DSBs
Equation: ATP + p-T2609,S2612,T2638,T2647-PRKDC:XRCC5:XRCC6:p-S645-DCLRE1C:DNA DSB ends → ADP + p-T2609,S2612,T2638,T2647-PRKDC:XRCC5:XRCC6:p-S516,S645-DCLRE1C:DNA DSB ends
Location: nucleoplasm
Catalyst: p-T2609,S2612,T2638,T2647-PRKDC:XRCC5:XRCC6:p-S645-DCLRE1C:DNA DSB ends, protein serine/threonine kinase activity (active unit: phospho-PRKDC) (EC 2.7.11.-)
Where:
  p-T2609,S2612,T2638,T2647-PRKDC:XRCC5:XRCC6:p-S516,S645-DCLRE1C:DNA DSB ends = complex of p-T2609,S2612,T2638,T2647-PRKDC:XRCC5:XRCC6:DNA DSB ends, phospho-DCLRE1C {O-phospho-L-serine at 645, O-phospho-L-serine at 516}
Evidence (PubMed): 11955432, 16093244, 16600297, 16914548
Leads to: step 8

Step 8. DCLRE1C (ARTEMIS) processes DNA DSB ends
Equation: p-T2609,S2612,T2638,T2647-PRKDC:XRCC5:XRCC6:p-S516,S645-DCLRE1C:DNA DSB ends → p-T2609,S2612,T2638,T2647-PRKDC:XRCC5:XRCC6:p-S516,S645-DCLRE1C:Trimmed DNA DSB ends
Location: nucleoplasm
Catalyst: p-T2609,S2612,T2638,T2647-PRKDC:XRCC5:XRCC6:p-S516,S645-DCLRE1C:DNA DSB ends, endonuclease activity (active unit: phospho-DCLRE1C {O-phospho-L-serine at 645, O-phospho-L-serine at 516})
Where:
  p-T2609,S2612,T2638,T2647-PRKDC:XRCC5:XRCC6:p-S516,S645-DCLRE1C:Trimmed DNA DSB ends = complex of Trimmed DNA DSB ends, 2 p-T2609,S2612,T2638,T2647-PRKDC:XRCC5:XRCC6 heterotrimer, phospho-DCLRE1C {O-phospho-L-serine at 645, O-phospho-L-serine at 516}
Evidence (PubMed): 11955432, 25818648, 16093244, 16914548, 16874298
Leads to: step 9

Step 9. TDP1 and TDP2 process unligatable DSB ends
Equation: p-T2609,S2612,T2638,T2647-PRKDC:XRCC5:XRCC6:p-S516,S645-DCLRE1C:Trimmed DNA DSB ends → p-T2609,S2612,T2638,T2647-PRKDC:XRCC5:XRCC6:p-S516,S645-DCLRE1C:Ligatable DNA DSB ends
Location: nucleoplasm
Catalyst: (TDP1,TDP2), phosphoric diester hydrolase activity (EC 3.1.4)
Where:
  p-T2609,S2612,T2638,T2647-PRKDC:XRCC5:XRCC6:p-S516,S645-DCLRE1C:Ligatable DNA DSB ends = complex of 2 p-T2609,S2612,T2638,T2647-PRKDC:XRCC5:XRCC6 heterotrimer, phospho-DCLRE1C {O-phospho-L-serine at 645, O-phospho-L-serine at 516}, Ligatable DNA DSB ends
  (TDP1,TDP2) = any of TDP1, TDP2
Evidence (PubMed): 12023295, 23505375, 25841101, 24236237, 19505854
Leads to: step 10

Step 10. XRCC4:LIG4, NHEJ1 and POLL or POLM bind DNA DSBs in NHEJ
Equation: POLL,POLM + NHEJ1 + p-T2609,S2612,T2638,T2647-PRKDC:XRCC5:XRCC6:p-S516,S645-DCLRE1C:Ligatable DNA DSB ends + XRCC4:LIG4 → p-T2609,S2612,T2638,T2647-PRKDC:XRCC5:XRCC6:p-S516,S645-DCLRE1C:XRCC4:LIG4:NHEJ1:POLL,POLM:Ligatable DNA DSB ends
Location: nucleoplasm
Where:
  POLL,POLM = any of POLL, POLM
  NHEJ1 (as a complex) = complex of 2 NHEJ1
  XRCC4:LIG4 = complex of XRCC4 homodimer, LIG4
  XRCC4 homodimer = complex of 2 XRCC4
  p-T2609,S2612,T2638,T2647-PRKDC:XRCC5:XRCC6:p-S516,S645-DCLRE1C:XRCC4:LIG4:NHEJ1:POLL,POLM:Ligatable DNA DSB ends = complex of POLL,POLM, NHEJ1, 2 p-T2609,S2612,T2638,T2647-PRKDC:XRCC5:XRCC6 heterotrimer, Ligatable DNA DSB ends, phospho-DCLRE1C {O-phospho-L-serine at 645, O-phospho-L-serine at 516}, XRCC4:LIG4
Evidence (PubMed): 12509254, 22529269, 14561766, 17470781, 18046455, 9259561, 12077346, 16439204, 15451442, 10757784, 16439205, 11702069, 9430729
Leads to: step 11

Step 11. POLL or POLM extends aligned DNA DSB ends to fill gaps
Equation: p-T2609,S2612,T2638,T2647-PRKDC:XRCC5:XRCC6:p-S516,S645-DCLRE1C:XRCC4:LIG4:NHEJ1:POLL,POLM:Ligatable DNA DSB ends + dNTP → PPi + p-T2609,S2612,T2638,T2647-PRKDC:XRCC5:XRCC6:p-S516,S645-DCLRE1C:XRCC4:LIG4:NHEJ1:POLL,POLM:Extended ligatable DNA DSB ends
Location: nucleoplasm
Catalyst: p-T2609,S2612,T2638,T2647-PRKDC:XRCC5:XRCC6:p-S516,S645-DCLRE1C:XRCC4:LIG4:NHEJ1:POLL,POLM:Ligatable DNA DSB ends, DNA-directed DNA polymerase activity (active unit: POLL,POLM) (EC 2.7.7.7)
Where:
  dNTP = 2'-deoxyribonucleoside triphosphate
  p-T2609,S2612,T2638,T2647-PRKDC:XRCC5:XRCC6:p-S516,S645-DCLRE1C:XRCC4:LIG4:NHEJ1:POLL,POLM:Extended ligatable DNA DSB ends = complex of POLL,POLM, NHEJ1, 2 p-T2609,S2612,T2638,T2647-PRKDC:XRCC5:XRCC6 heterotrimer, phospho-DCLRE1C {O-phospho-L-serine at 645, O-phospho-L-serine at 516}, Extended ligatable DNA DSB ends, XRCC4:LIG4
Evidence (PubMed): 12077346, 14561766, 15451442, 18397950, 16061182

Members (47): A0A8I3NWA6, A0A8I3PGB2, ABRAXAS1, ATM, BABAM1, BABAM2, BARD1, BRCA1, DCLRE1C, FUNDC2, H2AX, H2BC10, H2BC15, H2BC2, H2BC21, H2BC26, H2BC27, H2BC3, H3C4, HERC2, KAT5, LIG4, LOC119867697, LOC119868036, LOC119877539, LOC119877881, LOC119877882, MDC1, MRE11, NBN, NHEJ1, NSD2, PAXIP1, PIAS4, POLL, POLM, PRKDC, RAD50, RIF1, RNF168, TDP1, TDP2, TP53BP1, UIMC1, XRCC4, XRCC5, XRCC6

Pathway: Nonhomologous End-Joining (NHEJ)
Reactome R-CFA-5693571; GO: double-strand break repair via nonhomologous end joining (GO:0006303)

Part of: DNA Double-Strand Break Repair

Evidence (PubMed): 12023295, 11955432, 10572166, 23505375, 16377563, 16093244, 10757784, 22373579, 23306437, 10959836, 11493912, 23333306, 16914548, 21293379, 25512557, 23727112, 11030616, 12364621, 12509254, 17525340, 22529269, 14561766, 17470781, 15790808, 15574327, 10802669, 12607005, 19001859, 12077346, 15451442, 22179609, 8422676, 16439205